Phytohormone action > auxin > transport > auxin efflux transporter (PILS)
Sorghum bicolor, MapMan bin assignment (PLAZA 5.0)

Identifier: 11.2.4.2
Parent bin: Phytohormone action > auxin > transport

Genes assigned to this bin (8):
LOC110432867, LOC8055297, LOC8064860, LOC8064861, LOC8066930, LOC8072447, LOC8084627, LOC8085692
